# Xylene degradation - Nocardioides baekrokdamisoli
KEGG pathway nbe00622
Organism: Nocardioides baekrokdamisoli (Prokaryotes > Bacteria > Actinomycetota > Nocardioides)
Derived from the reference map by orthology, which does not show that the pathway is active here.
Only part of this genome's gene assignments is listed here.
Class: Metabolism > Xenobiotics biodegradation and metabolism

[Reactions]
  2-Hydroxy-2,4-pentadienoate => 4-Hydroxy-2-oxopentanoate. 2-Hydroxy-2,4-pentadienoate + H2O <=> 4-Hydroxy-2-oxopentanoate (R02601, EC 4.2.1.80). Catalysed by 2-keto-4-pentenoate hydratase: Back2_27150.
  4-Hydroxy-2-oxopentanoate => Pyruvate + Acetaldehyde. Acetaldehyde + Pyruvate <=> 4-Hydroxy-2-oxopentanoate (R00750, EC 4.1.3.39). Catalysed by 4-hydroxy 2-oxovalerate aldolase: bphI-2 (Back2_27170).
  Acetaldehyde <=> Acetyl-CoA. Acetaldehyde + CoA + NAD+ <=> Acetyl-CoA + NADH + H+ (R00228, EC 1.2.1.10). Catalysed by acetaldehyde dehydrogenase: Back2_27160.
